# Glutathione metabolism - Klebsiella electrica
KEGG pathway ree00480
Organism: Klebsiella electrica (Prokaryotes > Bacteria > Enterobacteria > Klebsiella)
Projected from a reference pathway through KEGG orthologs, so not all of it need apply to this organism.
Class: Metabolism > Metabolism of other amino acids

## Reactions
* 5-Oxoproline => L-Glutamate. ATP + 5-Oxoproline + 2 H2O <=> ADP + Orthophosphate + L-Glutamate (R00251, EC 3.5.2.9). Catalysed by 5-oxoprolinase (ATP-hydrolysing) subunit A: electrica_03606; 5-oxoprolinase (ATP-hydrolysing) subunit B: kipI (electrica_03608); 5-oxoprolinase (ATP-hydrolysing) subunit C: kipA (electrica_03607).
* Glutathione => Cys-Gly + L-Glutamate. Glutathione + H2O <=> Cys-Gly + L-Glutamate (R00494, EC 3.4.19.13). Catalysed by gamma-glutamyltranspeptidase / glutathione hydrolase: ggt (electrica_00292).
* Glutathione + L-Amino acid => (5-L-Glutamyl)-L-amino acid + Cys-Gly. Glutathione + L-Amino acid <=> Cys-Gly + (5-L-Glutamyl)-L-amino acid (R01262, EC 2.3.2.2). Catalysed by gamma-glutamyltranspeptidase / glutathione hydrolase: ggt.
* R-S-Glutathione => R-S-Cysteinylglycine + L-Glutamate. R-S-Glutathione + H2O <=> R-S-Cysteinylglycine + L-Glutamate (R03916, EC 2.3.2.2). Catalysed by gamma-glutamyltranspeptidase / glutathione hydrolase: ggt.
* Glutathione <=> Cys-Gly + 5-Oxoproline (R11861, EC 4.3.2.7). Catalysed by glutathione-specific gamma-glutamylcyclotransferase: electrica_02039.

## Modules complete in this genome
* Glutathione biosynthesis, glutamate => glutathione (M00118)
